2-deoxy-D-ribose 1-phosphate degradation in Streptococcus parasanguinis ATCC 15912

Class: Carbohydrate degradation. Proteins placed by automatic annotation (unreviewed entries).

Sub-pathway: D-glyceraldehyde 3-phosphate and acetaldehyde from 2-deoxy-alpha-D-ribose 1-phosphate
Step 2 of 2: deoxyribose-phosphate aldolase (EC 4.1.2.4). Genes: deoC (HMPREF0833_10657, F8DHR5)
  2-deoxy-D-ribose 5-phosphate = D-glyceraldehyde 3-phosphate + acetaldehyde [RHEA:12821]
